Predicted complex FHL3-HIPK1-MRTFB-RHBDF1 and others
Organism: Homo sapiens
Complex Portal accession: CPX-21736

Components:
1. FHL3 (Four and a half LIM domains protein 3, UniProt Q13643)
2. HIPK1 (Homeodomain-interacting protein kinase 1, UniProt Q86Z02)
3. RHBDF1 (Inactive rhomboid protein 1, UniProt Q96CC6)
4. MRTFB (Myocardin-related transcription factor B, UniProt Q9ULH7)
5. THSD7A (Thrombospondin type-1 domain-containing protein 7A, UniProt Q9UPZ6)

hu.MAP: huMAP3_02791.1
Evidence: machine learning method evidence used in automatic assertion (ECO:0008004)